fructose 2,6-bisphosphate biosynthesis

Organism: Citrullus lanatus subsp. vulgaris cv. Charleston Gray
Source: WatermelonCyc enzyme list, placed on PMN pathways by enzyme name (computationally predicted pathway/genome database)

Reaction steps:
1. H2O + β-D-fructose 2,6-bisphosphate => phosphate + β-D-fructofuranose 6-phosphate (EC 3.1.3.46; 3.1.3.46-RXN)
   enzyme: fructose-2,6-bisphosphatase, encoded by CLCG02G019450, CLCG05G012720
   follows step 2
2. β-D-fructofuranose 6-phosphate + ATP => H+ + β-D-fructose 2,6-bisphosphate + ADP (EC 2.7.1.105; 6-PHOSPHOFRUCTO-2-KINASE-RXN)
   enzyme: fructose-6P, 2 kinase, encoded by CLCG02G019450, CLCG05G012720

Genes (2): CLCG02G019450, CLCG05G012720

Identifier: PWY66-423
Pathway class: Metabolic Regulator Biosynthesis
Evidence in the reference record: computational

Summary (from the reference record of this pathway):
General Background Fructose-2,6-bisphosphate is a potent allosteric regulator with dual simultaneous functions. It is an activator of phosphofructokinase and an inhibitor of fructose-1,6-bisphosphatase, the key rate-limiting enzymes of glycolysis and gluconeogenesis, respectively [PMID 1657152, 8393580, 7574501]. In plants β-D-fructose 2,6-bisphosphate is a key regulator of primary carbohydrate metabolism in photosynthetic tissues [PMID 10899575]. An increased concentration of intracellular β-D-fructose 2,6-bisphosphate increases glycolytic flux, while at low concentrations of the metabolite, there is a net increase in gluconeogenic flux [PMID 12379646]. The metabolic role of β-D-fructose 2,6-bisphosphate has great potential for therapeutic intervention in type II diabetes [PMID 11165514]. About this Pathway Mammals and plants have bifunctional 6-phosphofructo-2-kinase/fructose-2,6-bisphosphatases (PFK/FBPases) that catalyze both the synthesis and degradation of β-D-fructose 2,6-bisphosphate due to two independent catalytic domains in a single polypeptide chain. The kinase domain is localized within the amino-terminal part of the enzyme, and the bisphosphatase domain is in the carboxy-terminal region [PMID 16839880].TIGAR, a novel p53-inducible protein, only catalyzes the dephosphorylation of β-D-fructose 2,6-bisphosphate. In fungi two different enzymes catalyze the two functions. It has been suggested that the primary role of the enzyme is protection against oxidative stress [PMID 16839880]. It increases flux through gluconeogenesis, which increases the isomerization of β-D-fructofuranose 6-phosphate to D-glucopyranose 6-phosphate. The latter metabolite is diverted into the pentose phosphate pathway resulting in the generation of NADPH required for glutathione-peroxide redox reactions and glutathione-glutaredoxin redox reactions and production of glutathione, an important anti-oxidant.
